One subsystem of EMBL GEMs Lentibacillus halodurans CGMCC 1 3702, a genome-scale metabolic model of Lentibacillus halodurans CGMCC 1 3702: 13 reactions and 16 genes.
The model file names no subsystems; reactions are grouped by the subsystem or pathway that their identifiers have in BiGG, VMH, KEGG or MetaCyc, so a group may be only a fragment of its pathway.

1. Aspartate kinase, EC 2.7.2.4
   L-Aspartate + ATP <=> 4-Phospho-L-aspartate + ADP  (cytosol)
   Genes: WP_090232336.1 or WP_090232966.1

2. Aspartate-semialdehyde dehydrogenase, EC 1.2.1.11
   L-Aspartate 4-semialdehyde + NADP+ + Phosphate <=> 4-Phospho-L-aspartate + H+ + NADPH  (cytosol)
   Genes: WP_090232969.1

3. Homoserine dehydrogenase (NADPH), EC 1.1.1.3
   L-Homoserine + NADP+ <=> L-Aspartate 4-semialdehyde + H+ + NADPH  (cytosol)
   Genes: WP_090236839.1

4. Dihydrodipicolinate synthase
   L-Aspartate 4-semialdehyde + Pyruvate => 2,3-Dihydrodipicolinate + H+ + 2 H2O  (cytosol)
   Genes: WP_090235444.1 or WP_090238116.1

5. Dihydrodipicolinate reductase (NADPH), EC 1.3.1.26
   2,3-Dihydrodipicolinate + H+ + NADPH => NADP+ + 2,3,4,5-Tetrahydrodipicolinate  (cytosol)
   Genes: WP_090232610.1

6. Tetrahydrodipicolinate succinylase, EC 2.3.1.117
   H2O + Succinyl-CoA + 2,3,4,5-Tetrahydrodipicolinate => CoA + N-Succinyl-2-L-amino-6-oxoheptanedioate  (cytosol)
   Genes: WP_090234423.1

7. Succinyldiaminopimelate transaminase, EC 2.6.1.17
   2-Oxoglutarate + N-Succinyl-LL-2,6-diaminoheptanedioate <=> L-Glutamate + N-Succinyl-2-L-amino-6-oxoheptanedioate  (cytosol)
   Genes: WP_090237920.1

8. Homoserine kinase, EC 2.7.1.39
   ATP + L-Homoserine => ADP + H+ + O-Phospho-L-homoserine  (cytosol)
   Genes: WP_090236827.1

9. Threonine synthase, EC 4.2.3.1
   H2O + O-Phospho-L-homoserine => Phosphate + L-Threonine  (cytosol)
   Genes: WP_090236279.1 or WP_090236833.1

10. Succinyl-diaminopimelate desuccinylase, EC 3.5.1.18
   H2O + N-Succinyl-LL-2,6-diaminoheptanedioate => LL-2,6-Diaminoheptanedioate + Succinate  (cytosol)
   Genes: WP_090237154.1

11. Diaminopimelate epimerase, EC 5.1.1.7
   LL-2,6-Diaminoheptanedioate <=> Meso-2,6-Diaminoheptanedioate  (cytosol)
   Genes: WP_090234804.1

12. Diaminopimelate decarboxylase, EC 4.1.1.20
   Meso-2,6-Diaminoheptanedioate + H+ => CO2 + L-Lysine  (cytosol)
   Genes: WP_090232448.1

13. Lysine decarboxylase, EC 4.1.1.18
   H+ + L-Lysine => 1,5-Diaminopentane + CO2  (cytosol)
   Genes: WP_090240496.1

Subsystem: Threonine and Lysine Metabolism